Organism: Elsinoe ampelina. Proteins placed by automatic annotation (unreviewed entries).

Sub-pathway: XMP from IMP
Step 1 of 1: IMP dehydrogenase (EC 1.1.1.205). Genes: BDZ85DRAFT_194081 (A0A6A6GGX5)
  IMP + NAD(+) + H2O = XMP + NADH + H(+) [RHEA:11708]

Pathway: XMP biosynthesis via de novo pathway (purine metabolism) in Elsinoe ampelina.
